# Photosynthesis > photophosphorylation > photosystem II > assembly > assembly factor (LPA2)

Organism: Daucus carota
Source: MapMan bin assignment (PLAZA 5.0)

Genes assigned to this bin (2):
- DCAR_009422
- DCAR_009423

Identifier: 1.1.1.3.2
Parent bin: Photosynthesis > photophosphorylation > photosystem II > assembly
